L-histidine degradation into L-glutamate in Haloferax profundi

Class: Amino-acid degradation. Proteins placed by automatic annotation (unreviewed entries).

Sub-pathway: N-formimidoyl-L-glutamate from L-histidine
Step 1 of 3: histidine ammonia-lyase (EC 4.3.1.3). Genes: AUR66_15195 (A0A0W1SMK9)
  L-histidine = trans-urocanate + NH4(+) [RHEA:21232]
Step 2 of 3: urocanate hydratase (EC 4.2.1.49). Genes: hutU (AUR66_15180, A0A0W1SL39)
  4-imidazolone-5-propanoate = trans-urocanate + H2O [RHEA:13101]
Step 3 of 3: imidazolonepropionase (EC 3.5.2.7). Genes: hutI (AUR66_15190, A0A0W1SM10)
  4-imidazolone-5-propanoate + H2O = N-formimidoyl-L-glutamate [RHEA:23660]
